Organism: Digitaria exilis
Source: MapMan bin assignment (PLAZA 5.0)

Genes assigned to this bin (2):
- Dexi2A01G0034590
- Dexi2B01G0033280

MapMan bin: Protein modification > phosphorylation > protein kinase (Haspin)
Identifier: 18.4.11
Parent bin: Protein modification > phosphorylation
